Metabolic network rhea_BACTN of Bacteroides thetaiotaomicron (strain ATCC 29148 / DSM 2079 / JCM 5827 / CCUG 10774 / NCTC 10582 / VPI-5482 / E50): one group of reactions.

- L-rhamnose mutarotase: alpha-L-rhamnose <=> beta-L-rhamnose [generic compartment 1]. Genes: BT_4177
- L-Ala-D/L-Glu epimerase: L-alanyl-L-glutamate <=> L-alanyl-D-glutamate [generic compartment 1]. Genes: BT_1313
- diaminopimelate epimerase: meso-2,6-diaminopimelate <=> (2S,6S)-2,6-diaminopimelate [generic compartment 1]. Genes: BT_0548

Group: Isomerases: racemases and epimerases (EC 5.1)
